EMBL GEMs Pelagibacterium luteolum CGMCC 1 10267: Alanine and Aspartate Metabolism
Organism: Pelagibacterium luteolum CGMCC 1 10267
4 reactions and 6 genes.
The model file names no subsystems; reactions are grouped by the subsystem or pathway that their identifiers have in BiGG, VMH, KEGG or MetaCyc, so a group may be only a fragment of its pathway.

1. Alanine racemase (ALAR), EC 5.1.1.1
   L-Alanine <-> D-Alanine  (cytosol)
   Genes: WP_090595802.1

2. L-alanine transaminase (ALATA_L), EC 2.6.1.2
   2-Oxoglutarate + L-Alanine <-> L-Glutamate + Pyruvate  (cytosol)
   Genes: WP_090596785.1

3. Aspartate transaminase (ASPTA), EC 2.6.1.1
   2-Oxoglutarate + L-Aspartate <-> L-Glutamate + Oxaloacetate  (cytosol)
   Genes: WP_090593758.1 or WP_090594216.1 or WP_090596155.1

4. L-aspartate oxidase (ASPO1), EC 1.4.3.2
   L-Aspartate + H2O + O2 -> Hydrogen peroxide + Ammonium + Oxaloacetate  (cytosol)
   Genes: WP_090596879.1

Genes: WP_090595802.1, WP_090596785.1, WP_090596879.1, WP_090593758.1, WP_090594216.1, WP_090596155.1